Methionine biosynthesis in Arenibacter algicola SMS7

Genome GCF_002234495.1 (Bacteroidota); 8 of 10 orthologous groups present.

- ThrA, Homoserine dehydrogenase (COG0460; EC 1.1.1.3): AREALGSMS7_RS01795 (WP_093977013.1, 1128 aa), AREALGSMS7_RS14050 (WP_093978827.1, 814 aa)
- MetC, Cystathionine gamma-synthase (COG0626; EC 2.5.1.48): AREALGSMS7_RS01785 (WP_093977011.1, 389 aa), AREALGSMS7_RS04955 (WP_093980478.1, 384 aa), AREALGSMS7_RS18975 (WP_093979587.1, 390 aa), AREALGSMS7_RS20295 (WP_093979796.1, 406 aa)
- MET2, Homoserine O-acetyltransferase (COG2021; EC 2.3.1.31): AREALGSMS7_RS01795 (WP_093977013.1, 1128 aa)
- MET17, O-acetylhomoserine sulfhydrylase (COG2873; EC 2.5.1.49): AREALGSMS7_RS01800 (WP_093977014.1, 430 aa)
- MetE, Methionine synthase II (cobalamin-independent) (COG0620; EC 2.1.1.14): AREALGSMS7_RS19765 (WP_093979708.1, 768 aa)
- MetH1, Methionine synthase I (cobalamin-dependent), methyltransferase domain (COG0646; EC 2.1.1.13): AREALGSMS7_RS01735 (WP_093977007.1, 337 aa)
- MetH2, Methionine synthase I, cobalamin-binding domain (COG1410; EC 2.1.1.13): AREALGSMS7_RS01725 (WP_093977005.1, 904 aa)
- MetK, S-adenosylmethionine synthetase (COG0192; EC 2.5.1.6): AREALGSMS7_RS01805 (WP_093977015.1, 418 aa)
Not found in this genome: MetA (COG1897), MetK2 (COG1812)
